L-histidine biosynthesis in Luteibacter pinisoli

Class: Amino-acid biosynthesis. Proteins placed by automatic annotation (unreviewed entries).

Sub-pathway: L-histidine from 5-phospho-alpha-D-ribose 1-diphosphate
Step 1 of 9: ATP phosphoribosyltransferase (EC 2.4.2.17). Genes: hisG (FIV34_06880, A0A4Y5Z3E9)
  1-(5-phospho-beta-D-ribosyl)-ATP + diphosphate = 5-phospho-alpha-D-ribose 1-diphosphate + ATP [RHEA:18473]
Step 3 of 9: phosphoribosyl-AMP cyclohydrolase (EC 3.5.4.19); phosphoribosyl-ATP diphosphatase (EC 3.6.1.31). Genes: hisI (FIV34_06915, A0A4Y5Z0U0)
  1-(5-phospho-beta-D-ribosyl)-5'-AMP + H2O = 1-(5-phospho-beta-D-ribosyl)-5-[(5-phospho-beta-D-ribosylamino)methylideneamino]imidazole-4-carboxamide [RHEA:20049]
  1-(5-phospho-beta-D-ribosyl)-ATP + H2O = 1-(5-phospho-beta-D-ribosyl)-5'-AMP + diphosphate + H(+) [RHEA:22828]
Step 4 of 9: 1-(5-phosphoribosyl)-5-[(5-phosphoribosylamino)methylideneamino]imidazole-4-carboxamide isomerase (EC 5.3.1.16). Genes: hisA (FIV34_06905, A0A4Y5Z3C7)
  1-(5-phospho-beta-D-ribosyl)-5-[(5-phospho-beta-D-ribosylamino)methylideneamino]imidazole-4-carboxamide = 5-[(5-phospho-1-deoxy-D-ribulos-1-ylimino)methylamino]-1-(5-phospho-beta-D-ribosyl)imidazole-4-carboxamide [RHEA:15469]
Step 5 of 9: imidazole glycerol-phosphate synthase (EC 4.3.2.10). Genes: hisF (FIV34_06910, A0A4Y5Z2W9)
  5-[(5-phospho-1-deoxy-D-ribulos-1-ylimino)methylamino]-1-(5-phospho-beta-D-ribosyl)imidazole-4-carboxamide + L-glutamine = D-erythro-1-(imidazol-4-yl)glycerol 3-phosphate + 5-amino-1-(5-phospho-beta-D-ribosyl)imidazole-4-carboxamide + L-glutamate + H(+) [RHEA:24793]
Step 5 of 9: imidazole glycerol-phosphate synthase (EC 4.3.2.10); glutaminase (EC 3.5.1.2). Genes: hisH (FIV34_06900, A0A4Y5Z1K9)
  5-[(5-phospho-1-deoxy-D-ribulos-1-ylimino)methylamino]-1-(5-phospho-beta-D-ribosyl)imidazole-4-carboxamide + L-glutamine = D-erythro-1-(imidazol-4-yl)glycerol 3-phosphate + 5-amino-1-(5-phospho-beta-D-ribosyl)imidazole-4-carboxamide + L-glutamate + H(+) [RHEA:24793]
  L-glutamine + H2O = L-glutamate + NH4(+) [RHEA:15889]
Step 6 of 9: imidazoleglycerol-phosphate dehydratase (EC 4.2.1.19); histidinol-phosphatase (EC 3.1.3.15). Genes: hisB (FIV34_06895, A0A4Y5Z237)
  D-erythro-1-(imidazol-4-yl)glycerol 3-phosphate = 3-(imidazol-4-yl)-2-oxopropyl phosphate + H2O [RHEA:11040]
  L-histidinol phosphate + H2O = L-histidinol + phosphate [RHEA:14465]
Step 7 of 9: histidinol-phosphate transaminase (EC 2.6.1.9). Genes: hisC (FIV34_07020, A0A4Y5Z2Y9), hisC (FIV34_06890, A0A4Y5Z337)
  L-histidinol phosphate + 2-oxoglutarate = 3-(imidazol-4-yl)-2-oxopropyl phosphate + L-glutamate [RHEA:23744]
Step 8 of 9: histidinol-phosphatase (EC 3.1.3.15). Genes: hisN (FIV34_07785, A0A4Y5Z3I9)
  L-histidinol phosphate + H2O = L-histidinol + phosphate [RHEA:14465]
Step 9 of 9: histidinol dehydrogenase (EC 1.1.1.23). Genes: hisD (FIV34_06885, A0A4Y5Z1G0)
  L-histidinol + 2 NAD(+) + H2O = L-histidine + 2 NADH + 3 H(+) [RHEA:20641]
